MapMan bin: Protein homeostasis > ubiquitin-proteasome system > ubiquitin-fold protein deconjugation > ubiquitin deconjugation > OTU deubiquitinase activities
Species: Asparagus officinalis
Database: MapMan bin assignment (PLAZA 5.0)
Identifier: 19.2.3.1.2
Parent bin: Protein homeostasis > ubiquitin-proteasome system > ubiquitin-fold protein deconjugation > ubiquitin deconjugation
Child terms with annotated genes: Protein homeostasis > ubiquitin-proteasome system > ubiquitin-fold protein deconjugation > ubiquitin deconjugation > OTU deubiquitinase activities > deubiquitinase (OTU1) (1); Protein homeostasis > ubiquitin-proteasome system > ubiquitin-fold protein deconjugation > ubiquitin deconjugation > OTU deubiquitinase activities > deubiquitinase (OTU2) (1); Protein homeostasis > ubiquitin-proteasome system > ubiquitin-fold protein deconjugation > ubiquitin deconjugation > OTU deubiquitinase activities > deubiquitinase (OTU3-4) (3); Protein homeostasis > ubiquitin-proteasome system > ubiquitin-fold protein deconjugation > ubiquitin deconjugation > OTU deubiquitinase activities > deubiquitinase (OTU5) (1); Protein homeostasis > ubiquitin-proteasome system > ubiquitin-fold protein deconjugation > ubiquitin deconjugation > OTU deubiquitinase activities > deubiquitinase (OTU6-12) (7)

Protein homeostasis > ubiquitin-proteasome system > ubiquitin-fold protein deconjugation > ubiquitin deconjugation > OTU deubiquitinase activities > deubiquitinase (OTU1) (1):
evm.TU.AsparagusV1_04.1584.V1.1

Protein homeostasis > ubiquitin-proteasome system > ubiquitin-fold protein deconjugation > ubiquitin deconjugation > OTU deubiquitinase activities > deubiquitinase (OTU2) (1):
- evm.TU.AsparagusV1_06.175.V1.1

Protein homeostasis > ubiquitin-proteasome system > ubiquitin-fold protein deconjugation > ubiquitin deconjugation > OTU deubiquitinase activities > deubiquitinase (OTU3-4) (3):
evm.TU.AsparagusV1_05.1215.V1.1, evm.TU.AsparagusV1_07.48.V1.1, evm.TU.AsparagusV1_10.1334.V1.1

Protein homeostasis > ubiquitin-proteasome system > ubiquitin-fold protein deconjugation > ubiquitin deconjugation > OTU deubiquitinase activities > deubiquitinase (OTU5) (1):
evm.TU.AsparagusV1_06.1934.V1.1

Protein homeostasis > ubiquitin-proteasome system > ubiquitin-fold protein deconjugation > ubiquitin deconjugation > OTU deubiquitinase activities > deubiquitinase (OTU6-12) (7):
- evm.TU.AsparagusV1_01.695.V1.1
- evm.TU.AsparagusV1_04.718.V1.1
- evm.TU.AsparagusV1_07.1883.V1.1
- evm.TU.AsparagusV1_04.1775.V1.1
- evm.TU.AsparagusV1_Unassigned.825.V1.1
- evm.TU.AsparagusV1_06.102.V1.1
- evm.TU.AsparagusV1_09.1547.V1.1
